One subsystem of Haecon_GEMv08 (haecon-GEM), a genome-scale metabolic model of Haemonchus contortus: 8 reactions and 3 genes.

- H+ + lanosterol + NADPH => 24,25-dihydrolanosterol + NADP+ in the cytosol. lanosterol delta24-reductase, encoded by V3C99_011012.
- 4,4-dimethyl-5alpha-cholesta-8,14-dien-3-beta-ol + H+ + NADPH => 4,4-dimethyl-5alpha-cholesta-8-en-3-beta-ol + NADP+ in the cytosol. MAR01540, encoded by V3C99_016670. PMID 11111101.
- 4,4-dimethyl-5alpha-cholesta-8-en-3-beta-ol + H+ + NADPH + O2 => 4alpha-hydroxymethyl-4beta-methyl-5alpha-cholesta-8-en-3beta-ol + H2O + NADP+ in the cytosol. MAR01543, encoded by V3C99_008506.
- 4alpha-hydroxymethyl-4beta-methyl-5alpha-cholesta-8-en-3beta-ol + H+ + NADPH + O2 => 4alpha-formyl-4beta-methyl-5alpha-cholesta-8-en-3beta-ol + 2 H2O + NADP+ in the cytosol. MAR01544, encoded by V3C99_008506.
- 4alpha-formyl-4beta-methyl-5alpha-cholesta-8-en-3beta-ol + H+ + NADPH + O2 => 4alpha-carboxy-4beta-methyl-5alpha-cholesta-8-en-3beta-ol + H2O + NADP+ in the cytosol. MAR01545, encoded by V3C99_008506.
- 4alpha-methyl-cholesta-8-enol + H+ + NADPH + O2 => 4alpha-hydroxymethyl-5alpha-cholesta-8-en-3beta-ol + H2O + NADP+ in the cytosol. MAR01548, encoded by V3C99_008506.
- 4alpha-hydroxymethyl-5alpha-cholesta-8-en-3beta-ol + H+ + NADPH + O2 => 4alpha-formyl-5alpha-cholesta-8-en-3beta-ol + 2 H2O + NADP+ in the cytosol. MAR01549, encoded by V3C99_008506.
- 4alpha-formyl-5alpha-cholesta-8-en-3beta-ol + H+ + NADPH + O2 => 4alpha-carboxy-5alpha-cholesta-8-en-3beta-ol + H2O + NADP+ in the cytosol. MAR01550, encoded by V3C99_008506.

Genes: V3C99_011012, V3C99_016670, V3C99_008506

Subsystem: Cholesterol biosynthesis 3 (Kandustch-Russell pathway)